Pathway: Sulfur relay system - Alteracholeplasma palmae
KEGG pathway apal04122
Organism: Alteracholeplasma palmae (Prokaryotes > Bacteria > Mycoplasmatota > Acholeplasma)
The steps and any description are KEGG's general ones. This genome's genes are matched to them by orthology.
Class: Genetic Information Processing > Folding, sorting and degradation

Genes:
- mnmA (BN85409800): tRNA-uridine 2-sulfurtransferase [K00566; EC 2.8.1.13]
- thiI (BN85402420): tRNA uracil 4-sulfurtransferase [K03151; EC 2.8.1.4]
